# Sphingolipid metabolism - Myxococcus stipitatus
KEGG pathway msd00600
Organism: Myxococcus stipitatus (Prokaryotes > Bacteria > Myxococcota > Myxococcus)
Projected from a reference pathway through KEGG orthologs, so not all of it need apply to this organism.
Only part of this genome's gene assignments is listed here.
Class: Metabolism > Lipid metabolism

Reactions
N-Acylsphingosine => Sphingosine. N-Acylsphingosine + H2O <=> Fatty acid + Sphingosine (R01494, EC 3.5.1.23). Catalysed by neutral ceramidase: MYSTI_00611.
N-Acylsphingosine => Glucosylceramide. UDP-glucose + N-Acylsphingosine <=> UDP + Glucosylceramide (R01497, EC 2.4.1.80). Catalysed by ceramide glucosyltransferase: MYSTI_00909, MYSTI_05254.
Dihydroceramide => Sphinganine. Dihydroceramide + H2O <=> Fatty acid + Sphinganine (R06518, EC 3.5.1.23). Catalysed by neutral ceramidase: MYSTI_00611.
Phytoceramide => Phytosphingosine. Phytoceramide + H2O <=> Fatty acid + Phytosphingosine (R06528, EC 3.5.1.23). Catalysed by neutral ceramidase: MYSTI_00611.
Gangliotriaosylceramide-II3 sulfate => Lactosylceramide sulfate. Gangliotriaosylceramide-II3 sulfate + H2O <=> Lactosylceramide sulfate + N-Acetyl-D-galactosamine (R12963, EC 3.2.1.52). Catalysed by hexosaminidase: MYSTI_07243.
Globoside => alpha-D-Galactosyl-(1->4)-beta-D-galactosyl-(1->4)-beta-D-glucosyl-(1<->1)-ceramide. alpha-D-Galactosyl-(1->4)-beta-D-galactosyl-(1->4)-beta-D-glucosyl-(1<->1)-ceramide + N-Acetyl-D-galactosamine <=> Globoside + H2O (R04184, EC 3.2.1.52). Catalysed by hexosaminidase: MYSTI_07243.
N-Acetyl-D-galactosaminyl-(N-acetylneuraminyl)-D-galactosyl-D-glucosylceramide => GM3. N-Acetyl-D-galactosaminyl-(N-acetylneuraminyl)-D-galactosyl-D-glucosylceramide + H2O <=> GM3 + N-Acetyl-D-galactosamine (R04586, EC 3.2.1.52). Catalysed by hexosaminidase: MYSTI_07243.
GA2 => Lactosylceramide. GA2 + H2O <=> Lactosylceramide + N-Acetyl-D-galactosamine (R03492, EC 3.2.1.52). Catalysed by hexosaminidase: MYSTI_07243.
